One subsystem of EMBL GEMs Modestobacter marinus BC501, a genome-scale metabolic model of Modestobacter marinus BC501: 4 reactions.
The model file names no subsystems; reactions are grouped by the subsystem or pathway that their identifiers have in BiGG, VMH, KEGG or MetaCyc, so a group may be only a fragment of its pathway.

1. Galactosyltransferase LPS O antigen biosynthesis
   Undecaprenyl phosphate + UDPgalactose => UMP + Undecaprenyl-diphosphate-galactose  (cytosol)

2. Rhamnosyl transferase LPS O antigen biosynthesis
   DTDP-L-rhamnose + Undecaprenyl-diphosphate-galactose => DTDP + H+ + Undecaprenyl-diphosphate-galactose-rhamnose  (cytosol)

3. Mannosyl transferase LPS O antigen biosynthesis
   GDP-D-mannose + Undecaprenyl-diphosphate-galactose-rhamnose => GDP + H+ + Undecaprenyl-diphosphate-galactose-rhamnose-mannose  (cytosol)

4. Abequosyl transferase LPS O antigen biosynthesis
   Undecaprenyl-diphosphate-galactose-rhamnose-mannose + CDP-abequose => CDP + H+ + Undecaprenyl diphosphate galactose-rhamnose-mannose-abequose  (cytosol)

Subsystem: Lipopolysaccharide Biosynthesis / Recycling